L-histidine biosynthesis in Mobiluncus holmesii ATCC 35242

Class: Amino-acid biosynthesis. Proteins placed by automatic annotation (unreviewed entries).

Sub-pathway: L-histidine from 5-phospho-alpha-D-ribose 1-diphosphate
Step 1 of 9: ATP phosphoribosyltransferase (EC 2.4.2.17). Genes: hisG (HMPREF0576_0645, E6M2U0)
  1-(5-phospho-beta-D-ribosyl)-ATP + diphosphate = 5-phospho-alpha-D-ribose 1-diphosphate + ATP [RHEA:18473]
Step 2 of 9: phosphoribosyl-ATP diphosphatase (EC 3.6.1.31). Genes: hisE (HMPREF0576_0644, E6M2T9)
  1-(5-phospho-beta-D-ribosyl)-ATP + H2O = 1-(5-phospho-beta-D-ribosyl)-5'-AMP + diphosphate + H(+) [RHEA:22828]
Step 3 of 9: phosphoribosyl-AMP cyclohydrolase (EC 3.5.4.19); phosphoribosyl-ATP diphosphatase (EC 3.6.1.31). Genes: hisI (HMPREF0576_0684, E6M2X9)
  1-(5-phospho-beta-D-ribosyl)-5'-AMP + H2O = 1-(5-phospho-beta-D-ribosyl)-5-[(5-phospho-beta-D-ribosylamino)methylideneamino]imidazole-4-carboxamide [RHEA:20049]
  1-(5-phospho-beta-D-ribosyl)-ATP + H2O = 1-(5-phospho-beta-D-ribosyl)-5'-AMP + diphosphate + H(+) [RHEA:22828]
Step 4 of 9: 1-(5-phosphoribosyl)-5-[(5-phosphoribosylamino)methylideneamino]imidazole-4-carboxamide isomerase (EC 5.3.1.16). Genes: hisA (HMPREF0576_0500, E6M3M6)
  1-(5-phospho-beta-D-ribosyl)-5-[(5-phospho-beta-D-ribosylamino)methylideneamino]imidazole-4-carboxamide = 5-[(5-phospho-1-deoxy-D-ribulos-1-ylimino)methylamino]-1-(5-phospho-beta-D-ribosyl)imidazole-4-carboxamide [RHEA:15469]
Step 5 of 9: imidazole glycerol-phosphate synthase (EC 4.3.2.10). Genes: hisF (HMPREF0576_0685, E6M2Y0)
  5-[(5-phospho-1-deoxy-D-ribulos-1-ylimino)methylamino]-1-(5-phospho-beta-D-ribosyl)imidazole-4-carboxamide + L-glutamine = D-erythro-1-(imidazol-4-yl)glycerol 3-phosphate + 5-amino-1-(5-phospho-beta-D-ribosyl)imidazole-4-carboxamide + L-glutamate + H(+) [RHEA:24793]
Step 5 of 9: imidazole glycerol-phosphate synthase (EC 4.3.2.10); glutaminase (EC 3.5.1.2). Genes: hisH (HMPREF0576_0499, E6M3M5)
  5-[(5-phospho-1-deoxy-D-ribulos-1-ylimino)methylamino]-1-(5-phospho-beta-D-ribosyl)imidazole-4-carboxamide + L-glutamine = D-erythro-1-(imidazol-4-yl)glycerol 3-phosphate + 5-amino-1-(5-phospho-beta-D-ribosyl)imidazole-4-carboxamide + L-glutamate + H(+) [RHEA:24793]
  L-glutamine + H2O = L-glutamate + NH4(+) [RHEA:15889]
Step 6 of 9: imidazoleglycerol-phosphate dehydratase (EC 4.2.1.19). Genes: hisB (HMPREF0576_0497, E6M3M3)
  D-erythro-1-(imidazol-4-yl)glycerol 3-phosphate = 3-(imidazol-4-yl)-2-oxopropyl phosphate + H2O [RHEA:11040]
Step 7 of 9: histidinol-phosphate transaminase (EC 2.6.1.9). Genes: hisC (HMPREF0576_0496, E6M3M2)
  L-histidinol phosphate + 2-oxoglutarate = 3-(imidazol-4-yl)-2-oxopropyl phosphate + L-glutamate [RHEA:23744]
Step 9 of 9: histidinol dehydrogenase (EC 1.1.1.23). Genes: hisD (HMPREF0576_0495, E6M3M1)
  L-histidinol + 2 NAD(+) + H2O = L-histidine + 2 NADH + 3 H(+) [RHEA:20641]
